Vitamin B6 metabolism - Levilactobacillus brevis ATCC 367
KEGG pathway lbr00750
Organism: Levilactobacillus brevis ATCC 367 (Prokaryotes > Bacteria > Bacilli > Levilactobacillus)
Projected from a reference pathway through KEGG orthologs, so not all of it need apply to this organism.
Class: Metabolism > Metabolism of cofactors and vitamins

Reactions
- Pyridoxine <=> Pyridoxal. Pyridoxine + NADP+ <=> Pyridoxal + NADPH + H+ (R01708, EC 1.1.1.65). Catalysed by pyridoxine 4-dehydrogenase: LVIS_0099.
- Pyridoxal => Pyridoxal phosphate. ATP + Pyridoxal <=> ADP + Pyridoxal phosphate (R00174, EC 2.7.1.35). Catalysed by pyridoxine kinase: LVIS_2152.
- Pyridoxine => Pyridoxine phosphate. ATP + Pyridoxine <=> ADP + Pyridoxine phosphate (R01909, EC 2.7.1.35). Catalysed by pyridoxine kinase: LVIS_2152.
- Pyridoxamine => Pyridoxamine phosphate. ATP + Pyridoxamine <=> ADP + Pyridoxamine phosphate (R02493, EC 2.7.1.35). Catalysed by pyridoxine kinase: LVIS_2152.
